Isopentenyl diphosphate biosynthesis via DXP pathway in Glaciihabitans tibetensis

Class: Isoprenoid biosynthesis. Proteins placed by automatic annotation (unreviewed entries).

Sub-pathway: isopentenyl diphosphate from 1-deoxy-D-xylulose 5-phosphate
Step 1 of 6: 1-deoxy-D-xylulose-5-phosphate reductoisomerase (EC 1.1.1.267). Genes: dxr (B0I08_102309, A0A2T0VHE3)
  2-C-methyl-D-erythritol 4-phosphate + NADP(+) = 1-deoxy-D-xylulose 5-phosphate + NADPH + H(+) [RHEA:13717]
Step 3 of 6: 4-(cytidine 5'-diphospho)-2-C-methyl-D-erythritol kinase (EC 2.7.1.148). Genes: ispE (B0I08_107191, A0A2T0VAR7)
  4-CDP-2-C-methyl-D-erythritol + ATP = 4-CDP-2-C-methyl-D-erythritol 2-phosphate + ADP + H(+) [RHEA:18437]
Step 4 of 6: 2-C-methyl-D-erythritol 2,4-cyclodiphosphate synthase (EC 4.6.1.12); 2-C-methyl-D-erythritol 4-phosphate cytidylyltransferase (EC 2.7.7.60). Genes: ispDF (B0I08_11419, A0A2T0V1U6)
  4-CDP-2-C-methyl-D-erythritol 2-phosphate = 2-C-methyl-D-erythritol 2,4-cyclic diphosphate + CMP [RHEA:23864]
  2-C-methyl-D-erythritol 4-phosphate + CTP + H(+) = 4-CDP-2-C-methyl-D-erythritol + diphosphate [RHEA:13429]
Step 5 of 6: (E)-4-hydroxy-3-methylbut-2-enyl-diphosphate synthase (flavodoxin) (EC 1.17.7.3). Genes: ispG (B0I08_102312, A0A2T0VHH6)
  (2E)-4-hydroxy-3-methylbut-2-enyl diphosphate + oxidized [flavodoxin] + H2O + 2 H(+) = 2-C-methyl-D-erythritol 2,4-cyclic diphosphate + reduced [flavodoxin] [RHEA:43604]
Step 6 of 6: 4-hydroxy-3-methylbut-2-enyl diphosphate reductase (EC 1.17.7.4). Genes: ispH (B0I08_1028, A0A2T0VGJ0)
  dimethylallyl diphosphate + 2 oxidized [2Fe-2S]-[ferredoxin] + H2O = (2E)-4-hydroxy-3-methylbut-2-enyl diphosphate + 2 reduced [2Fe-2S]-[ferredoxin] + 2 H(+) [RHEA:24825]
  isopentenyl diphosphate + 2 oxidized [2Fe-2S]-[ferredoxin] + H2O = (2E)-4-hydroxy-3-methylbut-2-enyl diphosphate + 2 reduced [2Fe-2S]-[ferredoxin] + 2 H(+) [RHEA:24488]
